Galactose metabolism in Mediterraneibacter catenae

Class: Carbohydrate metabolism. Proteins placed by automatic annotation (unreviewed entries).

Member: galactokinase (EC 2.7.1.6). Genes: galK (FNY66_02000, A0A5M9I4P4)
  alpha-D-galactose + ATP = alpha-D-galactose 1-phosphate + ADP + H(+) [RHEA:13553]
Member: UDP-glucose--hexose-1-phosphate uridylyltransferase (EC 2.7.7.12). Genes: galT (FNY66_01995, A0A5M9I456)
  alpha-D-galactose 1-phosphate + UDP-alpha-D-glucose = alpha-D-glucose 1-phosphate + UDP-alpha-D-galactose [RHEA:13989]
Member: UDP-glucose 4-epimerase (EC 5.1.3.2). Genes: galE (FNY66_01905, A0A5M9I337)
  UDP-alpha-D-glucose = UDP-alpha-D-galactose [RHEA:22168]
